Carbohydrate-active enzymes of one genome, by CAZy family (locus or protein name [GenBank protein]).
Glycoside Hydrolases (GH) in 15 proteins; GlycosylTransferases (GT) in 39 proteins; Carbohydrate Esterases (CE) in 5 proteins; Carbohydrate-Binding Modules (CBM) in 1 proteins

GH1 (1): QYM46_08680 (fragment) [XVN40005.1]
GH3 (1): QYM46_14040 [XVN37437.1]
GH15 (3): QYM46_08475 [XVN39967.1]; QYM46_15005 [XVN37624.1]; QYM46_18075 (OtsB) [XVN38214.1]
GH33 (1): QYM46_01825 [XVN38707.1]
GH79 (2): QYM46_03195 (fragment) [XVN40250.1]; QYM46_03160 [XVN38967.1]
GH114 (1): QYM46_18810 [XVN38350.1]
GH184 (3): QYM46_17645 [XVN38132.1]; QYM46_18405 [XVN38276.1]; QYM46_18415 [XVN38278.1]
GHnc (2): QYM46_09270 [XVN40112.1]; QYM46_14465 [XVN37520.1]
GT1 (1): QYM46_16470 [XVN37906.1]
GT2 (12): QYM46_17470 [XVN38097.1]; QYM46_02215 [XVN38783.1]; QYM46_14550 [XVN37536.1]; QYM46_03000 [XVN38936.1]; QYM46_01605 [XVN38663.1]; QYM46_14520 [XVN37530.1]; QYM46_05915 [XVN39477.1]; QYM46_14820 [XVN37590.1]; QYM46_03435 [XVN39016.1]; QYM46_09320 [XVN40121.1]; QYM46_15210 [XVN37662.1]; QYM46_03140 [XVN38963.1]
GT4 (11): QYM46_08620 [XVN39995.1]; QYM46_03035 [XVN38943.1]; QYM46_10990 [XVN36859.1]; QYM46_16465 [XVN37905.1]; QYM46_14855 [XVN37596.1]; QYM46_03040 [XVN38944.1]; QYM46_16460 [XVN37904.1]; QYM46_08850 [XVN40178.1]; QYM46_16035 [XVN37823.1]; QYM46_17315 [XVN38066.1]; QYM46_14205 [XVN37469.1]
GT20 (3): QYM46_03305 [XVN38993.1]; QYM46_03105 [XVN38956.1]; QYM46_15900 [XVN37797.1]
GT28 (1): QYM46_10715 (MurG) [XVN36806.1]
GT39 (1): QYM46_14505 [XVN37527.1]
GT51 (2): QYM46_18665 [XVN38323.1]; QYM46_04955 [XVN39296.1]
GT119 (2): QYM46_10720 (FtsW) [XVN36807.1]; QYM46_00175 [XVN38387.1]
GTnc (6): QYM46_10985 [XVN36858.1]; QYM46_14870 [XVN37599.1]; QYM46_07165 (fragment) [XVN39717.1]; QYM46_08020 [XVN39883.1]; QYM46_03015 [XVN38939.1]; QYM46_02965 [XVN38929.1]
CE1 (1): QYM46_00385 [XVN38428.1]
CE4 (1): QYM46_13460 [XVN37326.1]
CE9 (1): QYM46_17795 [XVN38160.1]
CE14 (2): QYM46_07965 [XVN39872.1]; QYM46_07370 (McA) [XVN39758.1]
CBM50+CBM50+GH23 (1): QYM46_10810 [XVN36825.1]

The entry described above is Brevibacterium sp. K11IcPPYGO002.